L-threonine biosynthesis in Blastococcus saxobsidens

Class: Amino-acid biosynthesis. Proteins placed by automatic annotation (unreviewed entries).

Sub-pathway: L-threonine from L-aspartate
Step 1 of 5: aspartate kinase (EC 2.7.2.4). Genes: BKA19_3989 (A0A4Q7YBH9)
  L-aspartate + ATP = 4-phospho-L-aspartate + ADP [RHEA:23776]
Step 2 of 5: aspartate-semialdehyde dehydrogenase (EC 1.2.1.11). Genes: asd (BKA19_3990, A0A4Q7YDA2)
  L-aspartate 4-semialdehyde + phosphate + NADP(+) = 4-phospho-L-aspartate + NADPH + H(+) [RHEA:24284]
Step 3 of 5: homoserine dehydrogenase (EC 1.1.1.3). Genes: BKA19_2585 (A0A4V2G2F4)
  L-homoserine + NAD(+) = L-aspartate 4-semialdehyde + NADH + H(+) [RHEA:15757]
  L-homoserine + NADP(+) = L-aspartate 4-semialdehyde + NADPH + H(+) [RHEA:15761]
Step 4 of 5: homoserine kinase (EC 2.7.1.39). Genes: thrB (BKA19_2583, A0A4Q7Y8H2)
  L-homoserine + ATP = O-phospho-L-homoserine + ADP + H(+) [RHEA:13985]
Step 5 of 5: threonine synthase (EC 4.2.3.1). Genes: BKA19_2584 (A0A4Q7Y9Z1)
  O-phospho-L-homoserine + H2O = L-threonine + phosphate [RHEA:10840]
